Organism: Oceanispirochaeta crateris K2, genome GCF_008329965.1 (Spirochaetota); 2 of 4 orthologous groups of one pathway present.

- FhaC, Two-partner (type Vb) secretion system  protein, HlyB/FhaC/ShlB/HecB family (COG2831): EXM22_RS10605 (WP_149486492.1, 471 aa)
- TamB, Autotransporter translocation and assembly protein TamB (COG2911): EXM22_RS06520 (WP_149485739.1, 1453 aa)
Not found in this genome: Hia (COG5295), EstA (COG5571)

Pathway or system: Type V secretion system.
